A KEGG organism pathway
Organism: Winslowiella toletana (Prokaryotes > Bacteria > Enterobacteria > Winslowiella)
Genes are placed on KEGG's reference pathway by orthology. The organism may not use every step.

[Reactions]
  Cyclohexane-1-carboxylate => trans-4-Hydroxycyclohexanecarboxylate. Cyclohexane-1-carboxylate + 2 Reduced ferredoxin + Oxygen + 2 H+ <=> trans-4-Hydroxycyclohexanecarboxylate + 2 Oxidized ferredoxin + H2O (R13327, EC 1.14.15.40). Catalysed by 3-phenylpropionate/trans-cinnamate dioxygenase ferredoxin reductase component: RIN69_18405.
  3-Oxoadipyl-CoA => Succinyl-CoA + Acetyl-CoA. Succinyl-CoA + Acetyl-CoA <=> CoA + 3-Oxoadipyl-CoA (R00829, EC 2.3.1.16). Catalysed by acetyl-CoA acyltransferase: fadI (RIN69_15830), fadA (RIN69_21130).
  3-Carboxy-cis,cis-muconate => 2-Carboxy-2,5-dihydro-5-oxofuran-2-acetate. 2-Carboxy-2,5-dihydro-5-oxofuran-2-acetate <=> 3-Carboxy-cis,cis-muconate (R03307, EC 5.5.1.2). Catalysed by 3-carboxy-cis,cis-muconate cycloisomerase: RIN69_13540.
  Parapyruvate => Pyruvate. Parapyruvate <=> 2 Pyruvate (R00008, EC 4.1.3.17). Catalysed by 4-hydroxy-4-methyl-2-oxoglutarate aldolase: RIN69_19415.
  3-Hydroxypimeloyl-CoA => 3-Oxopimeloyl-CoA. 3-Hydroxypimeloyl-CoA + NAD+ <=> 3-Oxopimeloyl-CoA + NADH + H+ (R05305, EC 1.1.1.35). Catalysed by 3-hydroxyacyl-CoA dehydrogenase / enoyl-CoA hydratase / 3-hydroxybutyryl-CoA epimerase: fadJ (RIN69_15825); 3-hydroxyacyl-CoA dehydrogenase / enoyl-CoA hydratase / 3-hydroxybutyryl-CoA epimerase / enoyl-CoA isomerase: fadB (RIN69_21125).
  3-Oxopimeloyl-CoA => Glutaryl-CoA. 3-Oxopimeloyl-CoA + CoA <=> Glutaryl-CoA + Acetyl-CoA (R05586, EC 2.3.1.16). Catalysed by acetyl-CoA acyltransferase: fadI, fadA.
  Crotonoyl-CoA => (S)-3-Hydroxybutanoyl-CoA. (S)-3-Hydroxybutanoyl-CoA <=> Crotonoyl-CoA + H2O (R03026, EC 4.2.1.17). Catalysed by 3-hydroxyacyl-CoA dehydrogenase / enoyl-CoA hydratase / 3-hydroxybutyryl-CoA epimerase: fadJ; 3-hydroxyacyl-CoA dehydrogenase / enoyl-CoA hydratase / 3-hydroxybutyryl-CoA epimerase / enoyl-CoA isomerase: fadB.
  Acetoacetyl-CoA => Acetyl-CoA. 2 Acetyl-CoA <=> CoA + Acetoacetyl-CoA (R00238, EC 2.3.1.16). Catalysed by acetyl-CoA acyltransferase: fadI, fadA.
  2-Pyrone-4,6-dicarboxylate => (1E)-4-Oxobut-1-ene-1,2,4-tricarboxylate. 2-Pyrone-4,6-dicarboxylate + H2O <=> (1E)-4-Oxobut-1-ene-1,2,4-tricarboxylate (R04277, EC 3.1.1.57). Catalysed by 2-pyrone-4,6-dicarboxylate lactonase: RIN69_02900.
  (1E)-4-Oxobut-1-ene-1,2,4-tricarboxylate => 4-Carboxy-4-hydroxy-2-oxoadipate. 4-Carboxy-4-hydroxy-2-oxoadipate <=> (1E)-4-Oxobut-1-ene-1,2,4-tricarboxylate + H2O (R04478, EC 4.2.1.83). Catalysed by 4-oxalomesaconate hydratase: galB (RIN69_19410).
  4-Carboxy-4-hydroxy-2-oxoadipate <=> Oxaloacetate + Pyruvate (R00350, EC 4.1.3.17). Catalysed by 4-hydroxy-4-methyl-2-oxoglutarate aldolase: RIN69_19415.
  (1E)-4-Oxobut-1-ene-1,2,4-tricarboxylate <=> (1E,3E)-4-Hydroxybuta-1,3-diene-1,2,4-tricarboxylate (R07839, EC 5.3.2.8). Catalysed by 4-oxalomesaconate tautomerase: RIN69_19420.

Name of this pathway: Benzoate degradation - Winslowiella toletana
KEGG pathway eto00362
Class: Metabolism > Xenobiotics biodegradation and metabolism
